MapMan bin: Vesicle trafficking > anterograde trafficking > Coat protein II (COPII) coatomer machinery > coat protein complex > Sec23/24 cargo adaptor subcomplex
Species: Cucumis sativus
Database: MapMan bin assignment (MapMan store resource 536)
Identifier: 22.1.1.1.3
Parent bin: Vesicle trafficking > anterograde trafficking > Coat protein II (COPII) coatomer machinery > coat protein complex
Child terms with annotated genes: Vesicle trafficking > anterograde trafficking > Coat protein II (COPII) coatomer machinery > coat protein complex > Sec23/24 cargo adaptor subcomplex > component Sec23 (3); Vesicle trafficking > anterograde trafficking > Coat protein II (COPII) coatomer machinery > coat protein complex > Sec23/24 cargo adaptor subcomplex > component Sec24 (2)

Vesicle trafficking > anterograde trafficking > Coat protein II (COPII) coatomer machinery > coat protein complex > Sec23/24 cargo adaptor subcomplex > component Sec23 (3):
csav3_2g013200, csav3_3g015830, csav3_6g006480

Vesicle trafficking > anterograde trafficking > Coat protein II (COPII) coatomer machinery > coat protein complex > Sec23/24 cargo adaptor subcomplex > component Sec24 (2):
csav3_1g037990 csav3_2g012310
